Selenocompound metabolism in Lachancea thermotolerans
Subsystem of Lachancea_thermotolerans (Yeast-Species-GEMs, models), a genome-scale metabolic model of Lachancea thermotolerans. It holds 11 reactions and 15 genes.

reaction | equation | compartment | EC | gene rule | PMID
methionyl-tRNA synthetase | ATP + L-methionine + tRNA(Met) -> AMP + diphosphate + Met-tRNA(Met) | mitochondrion | 6.1.1.10 | MSM1 [C5DCF0_LACTC] | -
sulfate adenylyltransferase | ATP + H+ + sulphate -> 5'-adenylyl sulfate + diphosphate | cytoplasm | 2.7.7.4 | MET3 [C5DCC5_LACTC] | -
thioredoxin reductase (NADPH) | H+ + NADPH + TRX1 disulphide -> NADP(+) + TRX1 | cytoplasm | 1.8.1.9 | (TRR1 [YDR353W] and TRX2 [C5DC97_LACTC]) or (TRR1 [YDR353W] and TRX1 [YLR043C]) or TRR1 [YDR353W] | -
thioredoxin reductase (NADPH) | H+ + NADPH + TRX1 disulphide -> NADP(+) + TRX1 | mitochondrion | 1.8.1.7, 1.8.1.9 | (TRX3 [C5DC22_LACTC] and TRR2 [C5DJH9_LACTC]) or (TRX3 [C5DC22_LACTC] and GLR1 [C5DIK3_LACTC]) | -
5-methyltetrahydropteroyltriglutamate-homocysteine S-methyltransferase | 5-methyltetrahydropteroyltri-L-glutamic acid + L-homocysteine -> L-methionine + tetrahydropteroyltri-L-glutamic acid | cytoplasm | 2.1.1.14 | MET6 [C5DE81_LACTC] | -
methionyl-tRNA synthetase | ATP + L-methionine + tRNA(Met) -> AMP + diphosphate + Met-tRNA(Met) | cytoplasm | 6.1.1.10 | MES1 [C5DD77_LACTC] | -
cystathionine b-lyase | H2O + L-cystathionine -> ammonium + L-homocysteine + pyruvate | cytoplasm | 4.4.1.8 | STR3 [C5DHS0_LACTC] | -
methionine synthase | 5-methyltetrahydrofolate + L-homocysteine -> H+ + L-methionine + THF | cytoplasm | 2.1.1.14 | MET6 [C5DE81_LACTC] | -
cystathionine g-lyase | H2O + L-cystathionine -> 2-oxobutanoate + ammonium + L-cysteine | cytoplasm | 4.4.1.1 | CYS3 [C5DG64_LACTC] | -
cystathionine gamma-synthase | L-cysteine + O-acetyl-L-homoserine -> acetate + H+ + L-cystathionine | cytoplasm | 2.5.1.48 | STR2 [YJR130C] | -
O-succinylhomoserine lyase (L-cysteine) | L-cysteine + O-succinyl-L-homoserine <-> H+ + L-cystathionine + succinate | cytoplasm | 4.4.1.1 | YLL058W or YML082W [C5DFU1_LACTC] or CYS3 [C5DG64_LACTC] | -

Genes: MET6, STR3, CYS3, STR2, MES1, MSM1, YLL058W, YML082W, MET3, TRR1, TRX2, TRX1, TRX3, TRR2, GLR1